Organism: Paenibacillus etheri. Proteins placed by automatic annotation (unreviewed entries).

Sub-pathway: protein N(6)-(lipoyl)lysine from lipoate
Step 1 of 2: lipoate--protein ligase (EC 6.3.1.20). Genes: UQ64_01645 (A0A0W1AQM8), UQ64_20965 (A0A0W1AVR3)
  L-lysyl-[lipoyl-carrier protein] + (R)-lipoate + ATP = N(6)-[(R)-lipoyl]-L-lysyl-[lipoyl-carrier protein] + AMP + diphosphate + H(+) [RHEA:49288]

Pathway: protein lipoylation via exogenous pathway (protein modification) in Paenibacillus etheri.
